EMBL GEMs Rubellimicrobium mesophilum DSM 19309: Galactose metabolism
Organism: Rubellimicrobium mesophilum DSM 19309
3 reactions and 1 gene.
The model file names no subsystems; reactions are grouped by the subsystem or pathway that their identifiers have in BiGG, VMH, KEGG or MetaCyc, so a group may be only a fragment of its pathway.

1. Galactose 1 phosphate uridylyltransferase, EC 2.7.7.64
   Alpha-D-Galactose 1-phosphate + H+ + UTP <-> Diphosphate + UDPgalactose  (cytosol)

2. Beta-glucuronidase (tryptophanyl)
   H2O + Tryptophanyl-beta-D-glucuronide -> D-Glucuronate + H+ + L-Tryptophan  (cytosol)
   Genes: WP_037282799.1

3. Glucuronosyltransferase (tryptophanyl)
   L-Tryptophan + UDP-D-glucuronate <-> UDP + Tryptophanyl-beta-D-glucuronide  (cytosol)